Organism: Carica papaya
Source: MapMan bin assignment (PLAZA 5.0)

Genes assigned to this bin (2):
- Cpa.g.sc53.41
- Cpa.g.sc81.68

MapMan bin: Protein biosynthesis > translation elongation > eEF1 aminoacyl-tRNA binding factor activity > aminoacyl-tRNA binding factor (eEF1A)
Identifier: 17.5.1.1
Parent bin: Protein biosynthesis > translation elongation > eEF1 aminoacyl-tRNA binding factor activity
